1,4-dihydroxy-2-naphthoate biosynthesis in Cylindrospermopsis curvispora GIHE-G1

Class: Quinol/quinone metabolism. Proteins placed by automatic annotation (unreviewed entries).

Sub-pathway: 1,4-dihydroxy-2-naphthoate from chorismate
Step 2 of 7: 2-succinyl-5-enolpyruvyl-6-hydroxy-3-cyclohexene-1-carboxylic-acid synthase (EC 2.2.1.9). Genes: menD (IAR63_11470, A0A7H0EXL4)
  isochorismate + 2-oxoglutarate + H(+) = 5-enolpyruvoyl-6-hydroxy-2-succinyl-cyclohex-3-ene-1-carboxylate + CO2 [RHEA:25593]
Step 3 of 7: 2-succinyl-6-hydroxy-2,4-cyclohexadiene-1-carboxylate synthase (EC 4.2.99.20). Genes: menH (IAR63_04030, A0A7H0F2H8)
  5-enolpyruvoyl-6-hydroxy-2-succinyl-cyclohex-3-ene-1-carboxylate = (1R,6R)-6-hydroxy-2-succinyl-cyclohexa-2,4-diene-1-carboxylate + pyruvate [RHEA:25597]
Step 4 of 7: o-succinylbenzoate synthase (EC 4.2.1.113). Genes: menC (IAR63_17365, A0A7H0F0I8)
  (1R,6R)-6-hydroxy-2-succinyl-cyclohexa-2,4-diene-1-carboxylate = 2-succinylbenzoate + H2O [RHEA:10196]
Step 6 of 7: 1,4-dihydroxy-2-naphthoyl-CoA synthase (EC 4.1.3.36). Genes: menB (IAR63_12030, A0A7H0EXW1)
  2-succinylbenzoyl-CoA + H(+) = 1,4-dihydroxy-2-naphthoyl-CoA + H2O [RHEA:26562]
Step 7 of 7: 1,4-dihydroxy-2-naphthoyl-CoA hydrolase (EC 3.1.2.28). Genes: IAR63_17375 (A0A7H0F0J0)
  1,4-dihydroxy-2-naphthoyl-CoA + H2O = 1,4-dihydroxy-2-naphthoate + CoA + H(+) [RHEA:26309]
